Pentose phosphate pathway - Monomorium pharaonis (pharaoh ant)
KEGG pathway mpha00030
Organism: Monomorium pharaonis (pharaoh ant) (Eukaryotes > Animals > Insects > Hymenoptera)
The steps and any description are KEGG's general ones. This genome's genes are matched to them by orthology.
Class: Metabolism > Carbohydrate metabolism

[Pentose phosphate pathway (Pentose phosphate cycle) (module M00004, complete in this genome)]
Step 1: beta-D-Glucose 6-phosphate => D-Glucono-1,5-lactone 6-phosphate. beta-D-Glucose 6-phosphate + NADP+ <=> D-Glucono-1,5-lactone 6-phosphate + NADPH + H+ (R02736, EC 1.1.1.363, 1.1.1.49). Catalysed by glucose-6-phosphate 1-dehydrogenase: Zw (105833128). Alternatively: beta-D-Glucose 6-phosphate + NAD+ <=> D-Glucono-1,5-lactone 6-phosphate + NADH + H+ (R10907, EC 1.1.1.363). Catalysed by glucose-6-phosphate 1-dehydrogenase: Zw.
Step 2: D-Glucono-1,5-lactone 6-phosphate => 6-Phospho-D-gluconate. D-Glucono-1,5-lactone 6-phosphate + H2O <=> 6-Phospho-D-gluconate (R02035, EC 3.1.1.31). Catalysed by 6-phosphogluconolactonase: Pgls (105831836).
Step 3: 6-Phospho-D-gluconate => D-Ribulose 5-phosphate. 6-Phospho-D-gluconate + NADP+ <=> D-Ribulose 5-phosphate + CO2 + NADPH + H+ (R01528, EC 1.1.1.44). Catalysed by 6-phosphogluconate dehydrogenase: Pgd (105835226). Alternatively: 6-Phospho-D-gluconate + NAD+ <=> D-Ribulose 5-phosphate + CO2 + NADH + H+ (R10221, EC 1.1.1.343). Catalysed by 6-phosphogluconate dehydrogenase: Pgd.
Step 4: D-Ribulose 5-phosphate <=> D-Xylulose 5-phosphate (R01529, EC 5.1.3.1). Catalysed by ribulose-phosphate 3-epimerase: Rpe (105836608).
Step 5: From the product of step 3: D-Ribulose 5-phosphate <=> D-Ribose 5-phosphate. D-Ribose 5-phosphate <=> D-Ribulose 5-phosphate (R01056, EC 5.3.1.6). Catalysed by ribose 5-phosphate isomerase A: Rpi (105841139).
Step 6: D-Ribose 5-phosphate + D-Xylulose 5-phosphate <=> Sedoheptulose 7-phosphate + D-Glyceraldehyde 3-phosphate. Sedoheptulose 7-phosphate + D-Glyceraldehyde 3-phosphate <=> D-Ribose 5-phosphate + D-Xylulose 5-phosphate (R01641, EC 2.2.1.1). Catalysed by transketolase: 105829505.
Step 7: Sedoheptulose 7-phosphate + D-Glyceraldehyde 3-phosphate <=> D-Erythrose 4-phosphate + D-Fructose 6-phosphate (R08575, EC 2.2.1.2). Catalysed by transaldolase: Taldo (105830095).
Step 8: D-Erythrose 4-phosphate + D-Xylulose 5-phosphate <=> D-Fructose 6-phosphate + D-Glyceraldehyde 3-phosphate. D-Fructose 6-phosphate + D-Glyceraldehyde 3-phosphate <=> D-Erythrose 4-phosphate + D-Xylulose 5-phosphate (R01067, EC 2.2.1.1). Catalysed by transketolase: 105829505.
Step 9: D-Fructose 6-phosphate <=> alpha-D-Glucose 6-phosphate. alpha-D-Glucose 6-phosphate <=> D-Fructose 6-phosphate (R13199, EC 5.3.1.9). Catalysed by glucose-6-phosphate isomerase: Pgi (105832731).
Step 10: alpha-D-Glucose 6-phosphate <=> beta-D-Glucose 6-phosphate (R02739, EC 5.3.1.9). Catalysed by glucose-6-phosphate isomerase: Pgi.

[Further reactions]
D-Fructose 6-phosphate => D-Fructose 1,6-bisphosphate. ATP + D-Fructose 6-phosphate <=> ADP + D-Fructose 1,6-bisphosphate (R00756, EC 2.7.1.11). Catalysed by 6-phosphofructokinase 1: Pfk (105836268).
D-Fructose 1,6-bisphosphate <=> D-Glyceraldehyde 3-phosphate. D-Fructose 1,6-bisphosphate <=> Glycerone phosphate + D-Glyceraldehyde 3-phosphate (R01068, EC 4.1.2.13). Catalysed by fructose-bisphosphate aldolase, class I: 105827881, 105832215, Ald1 (118644025).
D-Ribose 5-phosphate <=> 5-Phospho-alpha-D-ribose 1-diphosphate. ATP + D-Ribose 5-phosphate <=> AMP + 5-Phospho-alpha-D-ribose 1-diphosphate (R01049, EC 2.7.6.1). Catalysed by ribose-phosphate pyrophosphokinase: Prps (105830463).
D-Fructose 1,6-bisphosphate => D-Fructose 6-phosphate. D-Fructose 1,6-bisphosphate + H2O <=> D-Fructose 6-phosphate + Orthophosphate (R00762, EC 3.1.3.11). Catalysed by fructose-1,6-bisphosphatase I: fbp (105839980).
alpha-D-Glucose 6-phosphate <=> beta-D-Fructose 6-phosphate (R02740, EC 5.3.1.9). Catalysed by glucose-6-phosphate isomerase: Pgi.
D-Glycerate => 2-Phospho-D-glycerate. D-Glycerate + ATP <=> 2-Phospho-D-glycerate + ADP (R08572, EC 2.7.1.165). Catalysed by glycerate 2-kinase: 105828848, 105841154.
D-Glucose => D-Glucono-1,5-lactone. D-Glucose + Quinone <=> D-Glucono-1,5-lactone + Hydroquinone (R00305, EC 1.1.5.9). Catalysed by glucose 1-dehydrogenase (FAD, quinone): 105831214, 105837234.
D-Ribose <=> D-Ribose 5-phosphate. ATP + D-Ribose <=> ADP + D-Ribose 5-phosphate (R01051, EC 2.7.1.15). Catalysed by ribokinase: 105838112.
alpha-D-Ribose 1-phosphate <=> D-Ribose 5-phosphate (R01057, EC 5.4.2.2, 5.4.2.7). Catalysed by phosphoglucomutase: Pgm1 (105836606); phosphoglucomutase / phosphopentomutase: Pgm2a (105833091).
2-Deoxy-D-ribose 1-phosphate <=> 2-Deoxy-D-ribose 5-phosphate (R02749, EC 5.4.2.7). Catalysed by phosphoglucomutase / phosphopentomutase: Pgm2a.
2-Deoxy-D-ribose 5-phosphate <=> D-Glyceraldehyde 3-phosphate. 2-Deoxy-D-ribose 5-phosphate <=> D-Glyceraldehyde 3-phosphate + Acetaldehyde (R01066, EC 4.1.2.4). Catalysed by deoxyribose-phosphate aldolase: Dera (105833830).
Deoxyribose <=> 2-Deoxy-D-ribose 5-phosphate. 2-Deoxy-D-ribose 5-phosphate + ADP <=> Deoxyribose + ATP (R02750, EC 2.7.1.15). Catalysed by ribokinase: 105838112.

[Modules complete in this genome]
Pentose phosphate pathway (Pentose phosphate cycle) (M00004)
PRPP biosynthesis, ribose-5P => PRPP (M00005)
Pentose phosphate pathway, oxidative phase, glucose-6P => ribulose-5P (M00006)
Pentose phosphate pathway, non-oxidative phase, fructose-6P => ribose-5P (M00007)
